Xam_Biomass&Xanthan(completed_feb21)_model (davidoctaviobotero/Xpm_metabolic_model): Alanine and Aspartate Metabolism
Organism: Xanthomonas phaseoli pv. manihotis str. CIO151
4 reactions and 8 genes.
The model file names no subsystems; reactions are grouped by the subsystem or pathway that their identifiers have in BiGG, VMH, KEGG or MetaCyc, so a group may be only a fragment of its pathway.

- D-Alanine ⇌ L-Alanine in the cytosol. Alanine racemase (EC 5.1.1.1), encoded by 1185660.4.peg.3765 or 1185660.4.peg.1846.
- D-Alanine + Flavin adenine dinucleotide oxidized + H2O + H+ ⇌ Flavin adenine dinucleotide reduced + Ammonium + Pyruvate in the cytosol. D-Amino acid dehydrogenase (EC 1.4.99.1), encoded by 1185660.4.peg.3766 or 1185660.4.peg.2660.
- L-Asparagine + H2O → L-Aspartate + Ammonium in the cytosol. L-asparaginase (EC 3.5.1.1, 3.5.1.38, 3.5.5.4), encoded by 1185660.4.peg.959 or 1185660.4.peg.2814.
- L-Aspartate + ATP C10H12N5O13P3 + L-Glutamine + H2O → AMP C10H12N5O7P + L-Asparagine + L-Glutamate + H+ + Diphosphate in the cytosol. Asparagine synthase (glutamine-hydrolysing) (EC 6.3.5.4), encoded by 1185660.4.peg.1339 or 1185660.4.peg.1291.

Genes: 1185660.4.peg.3765, 1185660.4.peg.1846, 1185660.4.peg.959, 1185660.4.peg.2814, 1185660.4.peg.1339, 1185660.4.peg.1291, 1185660.4.peg.3766, 1185660.4.peg.2660